Biotin metabolism in Candida glabrata (strain ATCC 2001 / CBS 138 / JCM 3761 / NBRC 0622 / NRRL Y-65)
Subsystem of Path2Models BMID000000141266, a genome-scale metabolic model of Candida glabrata (strain ATCC 2001 / CBS 138 / JCM 3761 / NBRC 0622 / NRRL Y-65). It holds 4 reactions and 2 genes.
The model assigns no subsystems; reactions are grouped by the KEGG pathway of their KEGG reaction, so a group may be only a fragment of its pathway. Arrows are two-way because the pipeline did not curate directions.

- H(+) + ATP + biotin ⇌ diphosphate(3-) + biotinyl-5'-AMP in the intracellular. biotin:CoA ligase (AMP-forming) (EC 6.2.1.11, 6.3.4.10, 6.3.4.11, 6.3.4.15, 6.3.4.9), encoded by CAGL0I03806g.
- H(+) + AMP + Holo-[carboxylase] ⇌ biotinyl-5'-AMP + Apo-[carboxylase] in the intracellular. Biotinyl-5'-AMP:apo-[carboxylase] ligase (AMP-forming) (EC 6.3.4.10, 6.3.4.11, 6.3.4.15, 6.3.4.9), encoded by CAGL0I03806g.
- CO(2) + holo-[acyl-carrier protein] + 3-Ketopimeloyl-[acp] methyl ester ⇌ carboxyacetyl-[acyl-carrier protein] + Glutaryl-[acp] methyl ester in the intracellular. glutaryl-[acp]-methyl-ester:malonyl-[acyl-carrier protein] C-acyltransferase (decarboxylating) (EC 2.3.1.179, 2.3.1.41), encoded by CAGL0J02970g.
- CO(2) + holo-[acyl-carrier protein] + 3-Ketoglutaryl-[acp] methyl ester ⇌ carboxyacetyl-[acyl-carrier protein] + Malonyl-[acp] methyl ester in the intracellular. malonyl-[acyl-carrier protein]-methyl-ester:malonyl-[acyl-carrier protein] C-acyltransferase (EC 2.3.1.179, 2.3.1.41), encoded by CAGL0J02970g.